Murein Biosynthesis in Rhodoferax antarcticus DSM 24876
Subsystem of EMBL GEMs Rhodoferax antarcticus DSM 24876, a genome-scale metabolic model of Rhodoferax antarcticus DSM 24876. It holds 12 reactions and 9 genes.
The model file names no subsystems; reactions are grouped by the subsystem or pathway that their identifiers have in BiGG, VMH, KEGG or MetaCyc, so a group may be only a fragment of its pathway.

1. Murein D,D-carboxypeptidase (murein5p3p) (periplasm) (MDDCP5pp), EC 3.4.16.4
   H2O + Two linked disacharide pentapeptide and tripeptide murein units (uncrosslinked, middle of chain) => D-Alanine + Two linked disacharide tetrapeptide and tripeptide murein units (uncrosslinked, middle of chain)  (periplasm)
   Genes: WP_075585316.1 or WP_075585607.1

2. Murein L,D-carboxypeptidase (murein4p3p) (periplasm) (MLDCP2Bpp), EC 3.4.17.13
   H2O + Two linked disacharide tetrapeptide and tripeptide murein units (uncrosslinked, middle of chain) => D-Alanine + Two linked disacharide tripeptide murein units (uncrosslinked, middle of chain)  (periplasm)

3. Murein polymerizing transglycosylase (MPTG)
   2 Undecaprenyl-diphospho-N-acetylmuramoyl-(N-acetylglucosamine)-L-ala-D-glu-meso-2,6-diaminopimeloyl-D-ala-D-ala [cytosol] => 2 H+ [cytosol] + 2 Undecaprenyl diphosphate [cytosol] + Two linked disacharide pentapeptide murein units (uncrosslinked, middle of chain) [periplasm]
   Genes: WP_075584952.1 or WP_083633841.1 or WP_083634070.1 or (WP_075587052.1 and WP_083633841.1)

4. Murein crosslinking transpeptidase 1A:(A2pm->D-ala) (periplasm) (MCTP1App)
   Two linked disacharide pentapeptide murein units (uncrosslinked, middle of chain) => D-Alanine + Two disacharide linked murein units, pentapeptide crosslinked tetrapeptide (A2pm->D-ala) (middle of chain)  (periplasm)
   Genes: WP_075585078.1 or WP_075585394.1 or WP_083633841.1

5. Murein D,D-carboxypeptidase (murein5px4p) (periplasm) (MDDCP1pp), EC 3.4.16.4
   H2O + Two disacharide linked murein units, pentapeptide crosslinked tetrapeptide (A2pm->D-ala) (middle of chain) => D-Alanine + Two disacharide linked murein units, tetrapeptide corsslinked tetrapeptide (A2pm->D-ala) (middle of chain)  (periplasm)
   Genes: WP_075585316.1 or WP_075585607.1

6. Murein crosslinking transpeptidase 1B:(A2pm->A2pm) (periplasm) (MCTP1Bpp)
   Two linked disacharide pentapeptide murein units (uncrosslinked, middle of chain) => D-Alanyl-D-alanine + Two disacharide linked murein units, pentapeptide corsslinked tripeptide (A2pm->A2pm) (middle of chain)  (periplasm)
   Genes: WP_083633841.1

7. Murein D,D-carboxypeptidase (murein5p5p) (periplasm) (MDDCP3pp), EC 3.4.16.4
   H2O + Two linked disacharide pentapeptide murein units (uncrosslinked, middle of chain) => D-Alanine + Two linked disacharide pentapeptide and tetrapeptide murein units (uncrosslinked, middle of chain)  (periplasm)
   Genes: WP_075585316.1 or WP_075585607.1

8. Murein D,D-carboxypeptidase (murein5p4p) (periplasm) (MDDCP4pp), EC 3.4.16.4
   H2O + Two linked disacharide pentapeptide and tetrapeptide murein units (uncrosslinked, middle of chain) => D-Alanine + Two linked disacharide tetrapeptide murein units (uncrosslinked, middle of chain)  (periplasm)
   Genes: WP_075585316.1 or WP_075585607.1

9. Murein L,D-carboxypeptidase (murein4p4p) (periplasm) (MLDCP1Bpp), EC 3.4.17.13
   H2O + Two linked disacharide tetrapeptide murein units (uncrosslinked, middle of chain) => D-Alanine + Two linked disacharide tetrapeptide and tripeptide murein units (uncrosslinked, middle of chain)  (periplasm)

10. Murein polymerizing transglycosylase 2 (three linked units) (MPTG2)
   Undecaprenyl-diphospho-N-acetylmuramoyl-(N-acetylglucosamine)-L-ala-D-glu-meso-2,6-diaminopimeloyl-D-ala-D-ala [cytosol] + Two linked disacharide pentapeptide murein units (uncrosslinked, middle of chain) [periplasm] => H+ [cytosol] + Undecaprenyl diphosphate [cytosol] + Three linked disacharide pentapeptide murein units (uncrosslinked, middle of chain) [periplasm]
   Genes: WP_075585060.1 or WP_083633841.1 or WP_083634070.1 or (WP_075587052.1 and WP_083633841.1)

11. Murein crosslinking transpeptidase 1A:(A2pm->D-ala) (periplasm) (MCTP2App)
   Three linked disacharide pentapeptide murein units (uncrosslinked, middle of chain) => 2 D-Alanine + Three disacharide linked murein units (pentapeptide crosslinked tetrapeptide (A2pm->D-ala) tetrapeptide corsslinked tetrapeptide (A2pm->D-ala)) (middle of chain)  (periplasm)
   Genes: WP_075585078.1 or WP_075585394.1 or WP_083633841.1

12. Murein D,D-carboxypeptidase (murein5px4px4p) (periplasm) (MDDCP2pp), EC 3.4.16.4
   H2O + Three disacharide linked murein units (pentapeptide crosslinked tetrapeptide (A2pm->D-ala) tetrapeptide corsslinked tetrapeptide (A2pm->D-ala)) (middle of chain) => D-Alanine + Three disacharide linked murein units (tetrapeptide crosslinked tetrapeptide (A2pm->D-ala) & tetrapeptide corsslinked tetrapeptide (A2pm->D-ala)) (middle of chain)  (periplasm)
   Genes: WP_075585316.1 or WP_075585607.1

Genes: WP_075585078.1, WP_075585394.1, WP_083633841.1, WP_075585316.1, WP_075585607.1, WP_075584952.1, WP_083634070.1, WP_075587052.1, WP_075585060.1